Phytohormone action > signalling peptides > CRP (cysteine-rich-peptide) category > RALF/RALFL-peptide activity > receptor CrRLK1L chaperone (LLG)
Daucus carota, MapMan bin assignment (PLAZA 5.0)

Identifier: 11.10.2.4.3
Parent bin: Phytohormone action > signalling peptides > CRP (cysteine-rich-peptide) category > RALF/RALFL-peptide activity

Genes assigned to this bin (4):
DCAR_013005, DCAR_017605, DCAR_017606, DCAR_028943
